Murein Recycling in Edaphobacter aggregans DSM 19364
Subsystem of EMBL GEMs Edaphobacter aggregans DSM 19364, a genome-scale metabolic model of Edaphobacter aggregans DSM 19364. It holds 30 reactions and 19 genes.
The model file names no subsystems; reactions are grouped by the subsystem or pathway that their identifiers have in BiGG, VMH, KEGG or MetaCyc, so a group may be only a fragment of its pathway.

reaction | equation | compartment | EC | gene rule | PMID
ALAALAD: D-alanine-D-alanine dipeptidase | D-Alanyl-D-alanine + H2O => 2 D-Alanine | cytosol | 3.4.13.22 | WP_084079823.1 | -
MDDEP3pp: Murein D,D-endopeptidase (murein5px4p) (periplasm) | H2O + Two disacharide linked murein units, pentapeptide crosslinked tetrapeptide (A2pm->D-ala) (middle of chain) => Two linked disacharide pentapeptide and tetrapeptide murein units (uncrosslinked, middle of chain) | periplasm | - | WP_035346812.1 | -
MDDEP4pp: Murein D,D-endopeptidase (murein4px4px4p) (periplasm) | H2O + Three disacharide linked murein units (tetrapeptide crosslinked tetrapeptide (A2pm->D-ala) & tetrapeptide corsslinked tetrapeptide (A2pm->D-ala)) (middle of chain) => Three disacharide linked murein units (tetrapeptide crosslinked tetrapeptide (A2pm->D-ala), one uncrosslinked tetrapaptide) (middle of chain) | periplasm | - | WP_035346812.1 | -
MLTGY4pp: Murein lytic transglycosylase (murein4px4p4p) (periplasm) | Three disacharide linked murein units (tetrapeptide crosslinked tetrapeptide (A2pm->D-ala), one uncrosslinked tetrapaptide) (middle of chain) => N-Acetyl-D-glucosamine(anhydrous)N-Acetylmuramyl-tetrapeptide + Two disacharide linked murein units, tetrapeptide corsslinked tetrapeptide (A2pm->D-ala) (middle of chain) | periplasm | - | WP_035354460.1 or WP_084080090.1 or WP_084080162.1 | -
AGM4Pt2pp: GlcNAc-anhMurNAc tetrapeptide transport in via proton symport (periplasm) | N-Acetyl-D-glucosamine(anhydrous)N-Acetylmuramyl-tetrapeptide [periplasm] + H+ [periplasm] => N-Acetyl-D-glucosamine(anhydrous)N-Acetylmuramyl-tetrapeptide [cytosol] + H+ [cytosol] | several | - | - | -
AGM4PA: N-Acetyl-D-glucosamine(anhydrous)N-Acetylmuramyl-tetrapeptide amidase | N-Acetyl-D-glucosamine(anhydrous)N-Acetylmuramyl-tetrapeptide + H2O => L-alanine-D-glutamate-meso-2,6-diaminoheptanedioate-D-alanine + N-Acetyl-D-glucosamine(anhydrous)N-Acetylmuramic acid | cytosol | - | WP_051978571.1 | -
4PCP: Tetrapeptide L,D-carboxypeptidase | L-alanine-D-glutamate-meso-2,6-diaminoheptanedioate-D-alanine + H2O => L-alanine-D-glutamate-meso-2,6-diaminoheptanedioate + D-Alanine | cytosol | - | WP_035348639.1 | -
UM3PL: UDP-N-acetylmuramate:L-alanyl-gamma-D-glutamyl-meso-diaminopimelate ligase | L-alanine-D-glutamate-meso-2,6-diaminoheptanedioate + ATP + UDP-N-acetylmuramate => ADP + H+ + Phosphate + UDP-N-acetylmuramoyl-L-alanyl-D-gamma-glutamyl-meso-2,6-diaminopimelate | cytosol | - | WP_035348638.1 | -
UM4PL: UDP-N-acetylmuramate:L-alanyl-gamma-D-glutamyl-meso-diaminopimelate-D-alanine ligase | L-alanine-D-glutamate-meso-2,6-diaminoheptanedioate-D-alanine + ATP + UDP-N-acetylmuramate => ADP + H+ + Phosphate + UDP-N-acetylmuramoyl-L-alanyl-D-gamma-glutamyl-meso-2,6-diaminopimelate-D-alanine | cytosol | - | WP_035348638.1 | -
UM4PCP: UDP-N-acetylmuramoyl-L-alanyl-D-gamma-glutamyl-meso-2,6-diaminopimelate-D-alanine L,D-carboxypeptidase | H2O + UDP-N-acetylmuramoyl-L-alanyl-D-gamma-glutamyl-meso-2,6-diaminopimelate-D-alanine => D-Alanine + UDP-N-acetylmuramoyl-L-alanyl-D-gamma-glutamyl-meso-2,6-diaminopimelate | cytosol | - | WP_035348639.1 | -
AGMH: N-Acetyl-D-glucosamine(anhydrous)N-Acetylmuramyl beta -1,4-N-acetylglucosaminidase | N-Acetyl-D-glucosamine(anhydrous)N-Acetylmuramic acid + H2O => N-Acetyl-D-glucosamine + 1,6-anhydrous-N-Acetylmuramate | cytosol | - | WP_035347114.1 or WP_051978419.1 or WP_051979063.1 | -
ACGAMK: N-acetylglucosamine kinase | N-Acetyl-D-glucosamine + ATP => N-Acetyl-D-glucosamine 6-phosphate + ADP + H+ | cytosol | 2.7.1.59 | - | -
ANHMK: 1,6-anhydrous-N-Acetylmuramate kinase | 1,6-anhydrous-N-Acetylmuramate + ATP + H2O => N-acetylmuramate 6-phosphate + ADP + H+ | cytosol | - | WP_035348922.1 | -
AGM4PCP: N-Acetyl-D-glucosamine(anhydrous)N-Acetylmuramyl-tetrapeptide L,D-carboxypeptidase | N-Acetyl-D-glucosamine(anhydrous)N-Acetylmuramyl-tetrapeptide + H2O => D-Alanine + N-Acetyl-D-glucosamine(anhydrous)N-Acetylmuramyl-tripeptide | cytosol | - | WP_035348639.1 | -
AGM3PA: N-Acetyl-D-glucosamine(anhydrous)N-Acetylmuramyl-tripeptide amidase | N-Acetyl-D-glucosamine(anhydrous)N-Acetylmuramyl-tripeptide + H2O => L-alanine-D-glutamate-meso-2,6-diaminoheptanedioate + N-Acetyl-D-glucosamine(anhydrous)N-Acetylmuramic acid | cytosol | - | WP_051978571.1 | -
AGM3PH: N-Acetyl-D-glucosamine(anhydrous)N-Acetylmuramyl-tripeptide beta -1,4-N-acetylglucosaminidase | N-Acetyl-D-glucosamine(anhydrous)N-Acetylmuramyl-tripeptide + H2O => N-Acetyl-D-glucosamine + 1,6-anhydrous-N-Acetylmuramyl-tripeptide | cytosol | - | WP_035347114.1 or WP_051978419.1 or WP_051979063.1 | -
AM3PA: Anhydrous-N-Acetylmuramyl-tripeptide amidase | 1,6-anhydrous-N-Acetylmuramyl-tripeptide + H2O => L-alanine-D-glutamate-meso-2,6-diaminoheptanedioate + 1,6-anhydrous-N-Acetylmuramate | cytosol | - | WP_051978571.1 | -
AGM4PH: N-Acetyl-D-glucosamine(anhydrous)N-Acetylmuramyl-tetrapeptide beta -1,4-N-acetylglucosaminidase | N-Acetyl-D-glucosamine(anhydrous)N-Acetylmuramyl-tetrapeptide + H2O => N-Acetyl-D-glucosamine + 1,6-anhydrous-N-Acetylmuramyl-tetrapeptide | cytosol | - | WP_035347114.1 or WP_051978419.1 or WP_051979063.1 | -
AM4PA: Anhydrous-N-Acetylmuramyl-tetrapeptide amidase | 1,6-anhydrous-N-Acetylmuramyl-tetrapeptide + H2O => L-alanine-D-glutamate-meso-2,6-diaminoheptanedioate-D-alanine + 1,6-anhydrous-N-Acetylmuramate | cytosol | - | WP_051978571.1 | -
AM4PCP: Anhydrous-N-Acetylmuramyl-tetrapeptide L,D-carboxypeptidase | 1,6-anhydrous-N-Acetylmuramyl-tetrapeptide + H2O => D-Alanine + 1,6-anhydrous-N-Acetylmuramyl-tripeptide | cytosol | - | WP_035348639.1 | -
MDDEP1pp: Murein D,D-endopeptidase (murein4px4p) (periplasm) | H2O + Two disacharide linked murein units, tetrapeptide corsslinked tetrapeptide (A2pm->D-ala) (middle of chain) => Two linked disacharide tetrapeptide murein units (uncrosslinked, middle of chain) | periplasm | - | WP_035346812.1 | -
MLTGY1pp: Murein lytic transglycosylase (murein4p4p) (periplasm) | Two linked disacharide tetrapeptide murein units (uncrosslinked, middle of chain) => 2 N-Acetyl-D-glucosamine(anhydrous)N-Acetylmuramyl-tetrapeptide | periplasm | - | WP_035354460.1 or WP_084080090.1 or WP_084080162.1 | -
MLDEP1pp: Murein L,D-endopeptidase (murein3px3p) (periplasm) | H2O + Two disacharide linked murein units, tripeptide crosslinked tripeptide (A2pm->A2pm) (middle of chain) => Two linked disacharide tripeptide murein units (uncrosslinked, middle of chain) | periplasm | - | WP_035348990.1 or WP_035359323.1 or WP_051978947.1 or WP_051979102.1 or WP_064742706.1 or WP_084080039.1 or WP_084080060.1 | -
MLTGY3pp: Murein lytic transglycosylase (murein3p3p) (periplasm) | Two linked disacharide tripeptide murein units (uncrosslinked, middle of chain) => 2 N-Acetyl-D-glucosamine(anhydrous)N-Acetylmuramyl-tripeptide | periplasm | - | WP_035354460.1 or WP_084080090.1 or WP_084080162.1 | -
AGM3PApp: N-Acetyl-D-glucosamine(anhydrous)N-Acetylmuramyl-tripeptide amidase (periplasm) | N-Acetyl-D-glucosamine(anhydrous)N-Acetylmuramyl-tripeptide + H2O => L-alanine-D-glutamate-meso-2,6-diaminoheptanedioate + N-Acetyl-D-glucosamine(anhydrous)N-Acetylmuramic acid | periplasm | - | WP_051978571.1 | -
3PEPTabcpp: Tripeptide (LalaDgluMdap) transport via ABC system (periplasm) | ATP [cytosol] + H2O [cytosol] + L-alanine-D-glutamate-meso-2,6-diaminoheptanedioate [periplasm] => L-alanine-D-glutamate-meso-2,6-diaminoheptanedioate [cytosol] + ADP [cytosol] + H+ [cytosol] + Phosphate [cytosol] | several | - | - | -
AGMt2pp: GlcNAc-anhMurNAc transport in via proton symport (periplasm) | N-Acetyl-D-glucosamine(anhydrous)N-Acetylmuramic acid [periplasm] + H+ [periplasm] => N-Acetyl-D-glucosamine(anhydrous)N-Acetylmuramic acid [cytosol] + H+ [cytosol] | several | - | - | -
AGM3Pt2pp: GlcNAc-anhMurNAc tripeptide transport in via proton symport (periplasm) | N-Acetyl-D-glucosamine(anhydrous)N-Acetylmuramyl-tripeptide [periplasm] + H+ [periplasm] => N-Acetyl-D-glucosamine(anhydrous)N-Acetylmuramyl-tripeptide [cytosol] + H+ [cytosol] | several | - | - | -
MLDEP2pp: Murein L,D-endopeptidase (murein5px3p) (periplasm) | H2O + Two disacharide linked murein units, pentapeptide corsslinked tripeptide (A2pm->A2pm) (middle of chain) => Two linked disacharide pentapeptide and tripeptide murein units (uncrosslinked, middle of chain) | periplasm | - | WP_035348990.1 or WP_035359323.1 or WP_051978947.1 or WP_051979102.1 or WP_064742706.1 or WP_084080039.1 or WP_084080060.1 | -
MLTGY2pp: Murein lytic transglycosylase (murein4p3p) (periplasm) | Two linked disacharide tetrapeptide and tripeptide murein units (uncrosslinked, middle of chain) => N-Acetyl-D-glucosamine(anhydrous)N-Acetylmuramyl-tripeptide + N-Acetyl-D-glucosamine(anhydrous)N-Acetylmuramyl-tetrapeptide | periplasm | - | WP_035354460.1 or WP_084080090.1 or WP_084080162.1 | -

Genes: WP_035348639.1, WP_051978571.1, WP_035347114.1, WP_051978419.1, WP_051979063.1, WP_084079823.1, WP_035348922.1, WP_035346812.1, WP_035348990.1, WP_035359323.1, WP_051978947.1, WP_051979102.1, WP_064742706.1, WP_084080039.1, WP_084080060.1, WP_035354460.1, WP_084080090.1, WP_084080162.1, WP_035348638.1